Oxidative phosphorylation in Smittium culicis

Class: Energy metabolism. Proteins placed by automatic annotation (unreviewed entries).

Member: cytochrome-c oxidase (EC 7.1.1.9). Genes: AYI69_g11593 (A0A1R1WXH2), AYI70_g12422 (A0A1R1WXL0)
  4 Fe(II)-[cytochrome c] + O2 + 8 H(+)(in) = 4 Fe(III)-[cytochrome c] + 2 H2O + 4 H(+)(out) [RHEA:11436]
Other members. Genes: AYI70_g7333 (A0A1R1XL34), AYI69_g4178 (A0A1R1YFT4)
